16S rRNA modification in Ferrigenium kumadai An22

Genome GCF_018324385.1 (Betaproteobacteria); 11 of 16 orthologous groups present.

- RsmA, 16S rRNA A1518 and A1519 N6-dimethyltransferase RsmA/KsgA/DIM1 (COG0030; EC 2.1.1.182): FGKAn22_RS00540 (WP_212786059.1, 264 aa)
- RsmB, 16S rRNA C967 or C1407 C5-methylase, RsmB/RsmF family (COG0144; EC 2.1.1.176): FGKAn22_RS00060 (WP_212787097.1, 424 aa), FGKAn22_RS09375 (WP_212785385.1, 433 aa)
- RsmD, 16S rRNA G966 N2-methylase RsmD (COG0742; EC 2.1.1.171): FGKAn22_RS02590 (WP_246487441.1, 170 aa)
- RsmE, 16S rRNA U1498 N3-methylase RsmE (COG1385; EC 2.1.1.193): FGKAn22_RS00420 (WP_212786036.1, 243 aa)
- RsmG, 16S rRNA G527 N7-methylase RsmG (COG0357; EC 2.1.1.170): FGKAn22_RS12445 (WP_212785954.1, 210 aa)
- RmsH, 16S rRNA C1402 N4-methylase RsmH (COG0275; EC 2.1.1.199): FGKAn22_RS11200 (WP_212785716.1, 313 aa)
- RsmI, 16S rRNA C1402 (ribose-2'-O) methylase RsmI (COG0313; EC 2.1.1.198): FGKAn22_RS06670 (WP_212784849.1, 238 aa), FGKAn22_RS12295 (WP_212785925.1, 291 aa)
- RimM, 16S rRNA maturation factor RimM (COG0806): FGKAn22_RS01565 (WP_212787121.1, 166 aa)
- RsuA, 16S rRNA U516 or 23S rRNA U2605 pseudouridylate synthase RsuA (COG1187; EC 5.4.99.19): FGKAn22_RS01340 (WP_212786201.1, 242 aa), FGKAn22_RS02745 (WP_212786459.1, 180 aa), FGKAn22_RS04965 (WP_212786867.1, 300 aa), FGKAn22_RS05635 (WP_212786987.1, 238 aa), FGKAn22_RS10175 (WP_212785532.1, 243 aa)
- YbeY, 16S rRNA maturation RNase YbeY (COG0319): FGKAn22_RS10185 (WP_212785534.1, 149 aa)
- RlmE, 16S rRNA U1369 methylase RlmE/FtsJ (COG0293): FGKAn22_RS02695 (WP_212786449.1, 205 aa)
Not found in this genome: RsmC (COG2813), IMP4 (COG2136), Nop10 (COG2260), Tsr3 (COG2042), GAR1 (COG3277)
